Pathway: Cysteine and methionine metabolism - Gilliamella apicola
KEGG pathway gap00270
Organism: Gilliamella apicola (Prokaryotes > Bacteria > other Gammaproteobacteria > Gilliamella)
Genes are placed on KEGG's reference pathway by orthology. The organism may not use every step.
Class: Metabolism > Amino acid metabolism

Cysteine and methionine are sulfur-containing amino acids. Cysteine is synthesized from serine through different pathways in different organism groups. In bacteria and plants, cysteine is converted from serine (via acetylserine) by transfer of hydrogen sulfide. In animals, methionine-derived homocysteine is used as sulfur source and its condensation product with serine (cystathionine) is converted to cysteine. Cysteine is metabolized to pyruvate in multiple routes. Methionine is an essential amino acid, which animals cannot synthesize. In bacteria and plants, methionine is synthesized from aspartate. S-Adenosylmethionine (SAM), synthesized from methionine and ATP, is a methyl group donor in many important transfer reactions including DNA methylation for regulation of gene expression. SAM may also be used to regenerate methionine in the methionine salvage pathway.

Methionine biosynthesis, aspartate => homoserine => methionine (module M00017, complete in this genome):
Step 1: L-Aspartate => 4-Phospho-L-aspartate. ATP + L-Aspartate <=> ADP + 4-Phospho-L-aspartate (R00480, EC 2.7.2.4). Catalysed by aspartate kinase: GAPWK_2063; bifunctional aspartokinase / homoserine dehydrogenase 1: GAPWK_0468.
Step 2: 4-Phospho-L-aspartate => L-Aspartate 4-semialdehyde. L-Aspartate 4-semialdehyde + Orthophosphate + NADP+ <=> 4-Phospho-L-aspartate + NADPH + H+ (R02291, EC 1.2.1.11). Catalysed by aspartate-semialdehyde dehydrogenase: GAPWK_2744.
Step 3: L-Aspartate 4-semialdehyde <=> L-Homoserine. L-Homoserine + NAD+ <=> L-Aspartate 4-semialdehyde + NADH + H+ (R01773, EC 1.1.1.3). Catalysed by bifunctional aspartokinase / homoserine dehydrogenase 1: GAPWK_0468. Alternatively: L-Homoserine + NADP+ <=> L-Aspartate 4-semialdehyde + NADPH + H+ (R01775, EC 1.1.1.3). Catalysed by bifunctional aspartokinase / homoserine dehydrogenase 1: GAPWK_0468.
Step 4: L-Homoserine <=> O-Succinyl-L-homoserine. Succinyl-CoA + L-Homoserine <=> CoA + O-Succinyl-L-homoserine (R01777, EC 2.3.1.46). Catalysed by homoserine O-succinyltransferase/O-acetyltransferase: GAPWK_2486.
Step 5: O-Succinyl-L-homoserine => L-Cystathionine. O-Succinyl-L-homoserine + L-Cysteine <=> L-Cystathionine + Succinate (R03260, EC 2.5.1.48). Catalysed by cystathionine gamma-synthase: GAPWK_2197.
Step 6: From the product of step 3: L-Homoserine => O-Phospho-L-homoserine. ATP + L-Homoserine <=> ADP + O-Phospho-L-homoserine (R01771, EC 2.7.1.39). Catalysed by homoserine kinase: GAPWK_0469.
Step 7: O-Phospho-L-homoserine => L-Cystathionine. Reaction R13363. No gene is listed for this step.
Step 8: L-Cystathionine => L-Homocysteine. L-Cystathionine + H2O <=> L-Homocysteine + Ammonia + Pyruvate (R01286, EC 4.4.1.13). Catalysed by cysteine-S-conjugate beta-lyase: GAPWK_0117.
Step 9: L-Homocysteine => L-Methionine. 5-Methyltetrahydropteroyltri-L-glutamate + L-Homocysteine <=> Tetrahydropteroyltri-L-glutamate + L-Methionine (R04405, EC 2.1.1.14). Catalysed by 5-methyltetrahydropteroyltriglutamate--homocysteine methyltransferase: GAPWK_2774.

Cysteine biosynthesis, serine => cysteine (module M00021, complete in this genome):
Step 1: L-Serine <=> O-Acetyl-L-serine. L-Serine + Acetyl-CoA <=> O-Acetyl-L-serine + CoA (R00586, EC 2.3.1.30). Catalysed by serine O-acetyltransferase: GAPWK_2783.
Step 2: O-Acetyl-L-serine + Hydrogen sulfide => L-Cysteine. O-Acetyl-L-serine + Hydrogen sulfide <=> L-Cysteine + Acetate (R00897, EC 2.5.1.47). Catalysed by cysteine synthase: GAPWK_1620.

Cysteine biosynthesis, methionine => cysteine (module M00609, partly present):
Step 1: L-Methionine => S-Adenosyl-L-methionine. Orthophosphate + Diphosphate + S-Adenosyl-L-methionine <=> ATP + L-Methionine + H2O (R00177, EC 2.5.1.6). Catalysed by S-adenosylmethionine synthetase: GAPWK_2426.
Step 2: S-Adenosyl-L-methionine => S-Adenosyl-L-homocysteine. Reaction R10404. No gene is listed for this step.
Step 3: S-Adenosyl-L-homocysteine => S-Ribosyl-L-homocysteine. S-Adenosyl-L-homocysteine + H2O <=> S-Ribosyl-L-homocysteine + Adenine (R00194, EC 3.2.2.9). Catalysed by adenosylhomocysteine nucleosidase: GAPWK_1476.
Step 4: S-Ribosyl-L-homocysteine => L-Homocysteine. S-Ribosyl-L-homocysteine <=> (S)-4,5-Dihydroxypentane-2,3-dione + L-Homocysteine (R01291, EC 4.4.1.21). Catalysed by S-ribosylhomocysteine lyase: GAPWK_1914.
Step 5: L-Homocysteine => L-Cystathionine. Reaction R10305. No gene is listed for this step.
Step 6: L-Cystathionine <=> L-Cysteine. Reaction R01001. No gene is listed for this step.

Further reactions:
* 5'-Methylthioadenosine => 5-Methylthio-D-ribose. 5'-Methylthioadenosine + H2O <=> Adenine + 5-Methylthio-D-ribose (R01401, EC 3.2.2.9). Catalysed by adenosylhomocysteine nucleosidase: GAPWK_1476.
* 5'-Methylthioadenosine => S-Methyl-5-thio-D-ribose 1-phosphate. 5'-Methylthioadenosine + Orthophosphate <=> Adenine + S-Methyl-5-thio-D-ribose 1-phosphate (R01402, EC 2.4.2.28). Catalysed by purine-nucleoside/S-methyl-5'-thioadenosine phosphorylase / adenosine deaminase: GAPWK_0898.
* 4-Methylthio-2-oxobutanoic acid => L-Methionine. 4-Methylthio-2-oxobutanoic acid + L-Glutamate <=> L-Methionine + 2-Oxoglutarate (R07396, EC 2.6.1.57). Catalysed by aromatic-amino-acid transaminase: GAPWK_2468.
* S-Adenosyl-L-methionine => S-Adenosyl-L-homocysteine. S-Adenosyl-L-methionine + DNA cytosine <=> S-Adenosyl-L-homocysteine + 5-Methylcytosine in DNA (R04858, EC 2.1.1.37). Catalysed by DNA (cytosine-5)-methyltransferase 1: GAPWK_2630, GAPWK_2646.
* Methanethiol => L-Methionine. O-Acetyl-L-homoserine + Methanethiol <=> L-Methionine + Acetate (R00651, EC 2.5.1.49). Catalysed by O-acetylhomoserine (thiol)-lyase: GAPWK_0215.
* L-Homocysteine => L-Methionine. S-Methyl-L-methionine + L-Homocysteine <=> 2 L-Methionine (R11063, EC 2.1.1.10). Catalysed by homocysteine S-methyltransferase: GAPWK_1557.
* L-Homoserine => O-Acetyl-L-homoserine. Acetyl-CoA + L-Homoserine <=> CoA + O-Acetyl-L-homoserine (R01776, EC 2.3.1.31). Catalysed by homoserine O-succinyltransferase/O-acetyltransferase: GAPWK_2486.
* O-Acetyl-L-homoserine => L-Homocysteine. O-Acetyl-L-homoserine + Hydrogen sulfide <=> L-Homocysteine + Acetate (R01287, EC 2.5.1.49). Catalysed by O-acetylhomoserine (thiol)-lyase: GAPWK_0215.
* O-Acetyl-L-homoserine => L-Homocysteine. O-Acetyl-L-homoserine + Thiosulfate + Thioredoxin + H+ <=> L-Homocysteine + Sulfite + Thioredoxin disulfide + Acetate (R02026). Catalysed by cystathionine gamma-synthase: GAPWK_2197; O-acetylhomoserine (thiol)-lyase: GAPWK_0215.
* O-Acetyl-L-homoserine => L-Cystathionine. O-Acetyl-L-homoserine + L-Cysteine <=> L-Cystathionine + Acetate (R03217, EC 2.5.1.48). Catalysed by cystathionine gamma-synthase: GAPWK_2197.
* O-Succinyl-L-homoserine => 2-Oxobutanoate. O-Succinyl-L-homoserine + H2O <=> 2-Oxobutanoate + Succinate + Ammonia (R00999, EC 2.5.1.48). Catalysed by cystathionine gamma-synthase: GAPWK_2197.
* 2-Oxobutanoate <=> (S)-2-Aminobutanoate. (S)-2-Aminobutanoate + 2-Oxoglutarate <=> 2-Oxobutanoate + L-Glutamate (R10991, EC 2.6.1.42). Catalysed by branched-chain amino acid aminotransferase: GAPWK_1928.
* (S)-2-Aminobutanoate => gamma-L-Glutamyl-L-2-aminobutyrate. ATP + L-Glutamate + (S)-2-Aminobutanoate <=> ADP + Orthophosphate + gamma-L-Glutamyl-L-2-aminobutyrate (R10993, EC 6.3.2.2). Catalysed by glutamate---cysteine ligase: GAPWK_1467.
* O-Succinyl-L-homoserine => L-Homocysteine. O-Succinyl-L-homoserine + Hydrogen sulfide <=> L-Homocysteine + Succinate (R01288, EC 2.5.1.48). Catalysed by cystathionine gamma-synthase: GAPWK_2197.
* L-Cysteine <=> Pyruvate. L-Cysteine + H2O <=> Hydrogen sulfide + Pyruvate + Ammonia (R00782, EC 4.4.1.13). Catalysed by cysteine-S-conjugate beta-lyase: GAPWK_0117.
* 3-Sulfino-L-alanine <=> L-Alanine + Sulfur dioxide (R00863, EC 4.1.1.12). Catalysed by aspartate 4-decarboxylase: GAPWK_0604.
* 3-Sulfino-L-alanine => 3-Sulfinylpyruvate. 3-Sulfino-L-alanine + 2-Oxoglutarate <=> 3-Sulfinylpyruvate + L-Glutamate (R02619, EC 2.6.1.1). Catalysed by aspartate aminotransferase: GAPWK_2493.
* Mercaptopyruvate => 3-Mercaptolactate. 3-Mercaptolactate + NAD+ <=> Mercaptopyruvate + NADH + H+ (R03104, EC 1.1.1.27). Catalysed by L-lactate dehydrogenase: GAPWK_1933.
* L-Cysteine <=> Mercaptopyruvate. L-Cysteine + 2-Oxoglutarate <=> Mercaptopyruvate + Glutamate (R00896, EC 2.6.1.1). Catalysed by aspartate aminotransferase: GAPWK_2493.
* L-Cysteate <=> 3-Sulfopyruvate. L-Cysteate + 2-Oxoglutarate <=> 3-Sulfopyruvate + L-Glutamate (R02433, EC 2.6.1.1). Catalysed by aspartate aminotransferase: GAPWK_2493.
* L-Cysteine <=> D-Cysteine (R00903, EC 5.1.1.10). Catalysed by amino-acid racemase: GAPWK_0034.
* L-Cystine => Thiocysteine. L-Cystine + H2O <=> Pyruvate + Ammonia + Thiocysteine (R02408, EC 4.4.1.13). Catalysed by cysteine-S-conjugate beta-lyase: GAPWK_0117.
* L-Serine => Dehydroalanine. L-Serine <=> Dehydroalanine + H2O (R00590, EC 4.3.1.17). Catalysed by L-serine dehydratase: GAPWK_0340.
* O-Phospho-L-serine <=> 3-Phosphonooxypyruvate. O-Phospho-L-serine + 2-Oxoglutarate <=> 3-Phosphonooxypyruvate + L-Glutamate (R04173, EC 2.6.1.52). Catalysed by phosphoserine aminotransferase: GAPWK_1372.
* 3-Phosphonooxypyruvate <=> 3-Phospho-D-glycerate. 3-Phospho-D-glycerate + NAD+ <=> 3-Phosphonooxypyruvate + NADH + H+ (R01513, EC 1.1.1.95). Catalysed by D-3-phosphoglycerate dehydrogenase / 2-oxoglutarate reductase: GAPWK_0318, GAPWK_2659.
* O-Phospho-L-serine => L-Cysteine. O-Phospho-L-serine + Hydrogen sulfide <=> L-Cysteine + Orthophosphate (R07274, EC 2.5.1.47). Catalysed by cysteine synthase: GAPWK_1620.

Compounds on the reference map, across all species:
S-Adenosyl-L-methionine; S-Adenosyl-L-homocysteine; Pyruvate; L-Alanine; L-Aspartate; Glutathione; Sulfate; L-Serine; L-Methionine; Sulfite; L-Cysteine; 2-Oxobutanoate; L-Homocysteine; 5'-Methylthioadenosine; 3-Phospho-D-glycerate; L-Homoserine; Hydrogen sulfide; Methanethiol; L-Aspartate 4-semialdehyde; L-Cystine; L-Cysteate; 3-Sulfino-L-alanine; D-Cysteine; Mercaptopyruvate; O-Acetyl-L-serine; O-Phospho-L-serine; O-Acetyl-L-homoserine; O-Phospho-L-homoserine; O-Succinyl-L-homoserine; S-Adenosylmethioninamine; 4-Methylthio-2-oxobutanoic acid; 1-Aminocyclopropane-1-carboxylate; L-Homocystine; Thiocysteine; Dehydroalanine; L-Cystathionine; (S)-2-Aminobutanoate; L-Methionine S-oxide; 4-Phospho-L-aspartate; 5-Methylthio-D-ribose; N-Formylmethionine; 3-Phosphonooxypyruvate; S-Inosyl-L-homocysteine; S-Ribosyl-L-homocysteine; S-Methyl-5-thio-D-ribose 1-phosphate; S-Methyl-5-thio-D-ribulose 1-phosphate; Nicotianamine; Aminoacyl-L-methionine; S-Glutathionyl-L-cysteine; 3-Sulfinylpyruvate; 3-Sulfopyruvate; 3-Mercaptolactate; S-Sulfo-L-cysteine; Ethylene; 3-(Methylthio)propanoate; Sulfur dioxide; 1-Deoxy-D-xylulose 5-phosphate; HSO3-; (S)-3-Sulfolactate; (2R)-3-Sulfolactate; 1,2-Dihydroxy-5-(methylthio)pent-1-en-3-one; 2,3-Diketo-5-methylthiopentyl-1-phosphate; 2-Hydroxy-3-keto-5-methylthiopentenyl-1-phosphate; N-Acyl-L-homoserine lactone; 5'-S-Methyl-5'-thioinosine; gamma-L-Glutamyl-L-2-aminobutyrate; Ophthalmate; S-Methyl-1-thio-D-xylulose 5-phosphate

Modules complete in this genome:
* Cysteine biosynthesis, serine => cysteine (M00021)
* Methionine biosynthesis, aspartate => homoserine => methionine (M00017)

Related pathways:
* Glycolysis / Gluconeogenesis; Alanine, aspartate and glutamate metabolism; Glycine, serine and threonine metabolism; Valine, leucine and isoleucine biosynthesis; Taurine and hypotaurine metabolism; Glutathione metabolism; Pyruvate metabolism; Propanoate metabolism; Pantothenate and CoA biosynthesis; Terpenoid backbone biosynthesis; Sulfur metabolism
